# Focal adhesion - Loxodonta africana (African savanna elephant)
KEGG pathway lav04510
Organism: Loxodonta africana (African savanna elephant) (Eukaryotes > Animals > Mammals > Proboscidea)
Derived from the reference map by orthology, which does not show that the pathway is active here.
Class: Cellular Processes > Cellular community - eukaryotes

Cell-matrix adhesions play essential roles in important biological processes including cell motility, cell proliferation, cell differentiation, regulation of gene expression and cell survival. At the cell-extracellular matrix contact points, specialized structures are formed and termed focal adhesions, where bundles of actin filaments are anchored to transmembrane receptors of the integrin family through a multi-molecular complex of junctional plaque proteins. Some of the constituents of focal adhesions participate in the structural link between membrane receptors and the actin cytoskeleton, while others are signalling molecules, including different protein kinases and phosphatases, their substrates, and various adapter proteins. Integrin signaling is dependent upon the non-receptor tyrosine kinase activities of the FAK and src proteins as well as the adaptor protein functions of FAK, src and Shc to initiate downstream signaling events. These signalling events culminate in reorganization of the actin cytoskeleton; a prerequisite for changes in cell shape and motility, and gene expression. Similar morphological alterations and modulation of gene expression are initiated by the binding of growth factors to their respective receptors, emphasizing the considerable crosstalk between adhesion- and growth factor-mediated signalling.

Interactions and regulation (reference wiring, genes placed by orthology):
VWF group (VWF, THBS1, THBS4, THBS3, THBS2, COMP, LAMC1, LAMB1, LAMA1, LAMA2, FN1, COL1A2, COL1A1, COL2A1, COL4A3, COL4A4, COL4A1, COL4A5, COL4A6, COL4A2, COL6A3, COL6A1, COL6A2, COL6A5, COL6A6, COL9A1, COL9A3, COL9A2, LAMA3, LAMA5, LAMA4, LAMB2, LAMB3, LAMB4, LAMC2, LAMC3, CHAD, RELN, SPP1, VTN, TNC, TNN, TNR, TNXB, IBSP, 100664786 [COL6A], 111749628 [LAMA3_5]) activates the complex of ITGB1 group (ITGB1, ITGB3, ITGB4, ITGB5, ITGB6, ITGB7, ITGB8) + ITGA2B group (ITGA2B, ITGA1, ITGA2, ITGA3, ITGA4, ITGA5, ITGA6, ITGAV, ITGA7, ITGA8, ITGA9, ITGA10, ITGA11).
FLNA/FLNB binds the complex of ITGB1 group + ITGA2B group.
VASP binds the complex of ITGB1 group + ITGA2B group and ACTG1/ACTB.
EMP2 binds ITGB1 group.
ITGB1 group binds CAV1/CAV2/CAV3 and PRKCA/PRKCB/PRKCG.
ITGB1 group activates SRC and PTK2.
CAV1/CAV2/CAV3 activates FYN.
FYN activates SHC1/SHC3/SHC4 by phosphorylation.
SHC1/SHC3/SHC4 activates GRB2.
GRB2 activates SOS1/SOS2.
PRKCA/PRKCB/PRKCG activates PTK2 by phosphorylation.
PTK2 activates PIK3CA group (PIK3CA, PIK3CB, PIK3CD, PIK3R1, PIK3R2, PIK3R3) and GRB2.
PTK2 phosphorylates SRC, RASGRF1 and BCAR1.
PTK2 activates SHC1/SHC3/SHC4 and PXN by phosphorylation.
PTK2 acts indirectly on CAPN2.
RASGRF1 activates RHOA.
RHOA activates DIAPH1, ROCK1/ROCK2 and PIP5K1A/PIP5K1C/PIP5K1B.
ROCK1/ROCK2 phosphorylates MYL5 group (MYL5, MYL7, MYL9, MYL10, 100660456 [MYL12], 100660948 [MYL12]).
ROCK1/ROCK2 inhibits PPP1CB group (PPP1CB, PPP1CA, PPP1CC, PPP1R12A, PPP1R12B, PPP1R12C) by phosphorylation.
MYL5 group activates ACTG1/ACTB.
PPP1CB group inhibits MYL5 group by dephosphorylation.
DIAPH1 acts indirectly on ACTG1/ACTB.
PIP5K1A/PIP5K1C/PIP5K1B is linked to VCL and ACTG1/ACTB via 1-Phosphatidyl-D-myo-inositol 4,5-bisphosphate.
VCL binds ACTN1/ACTN4, TLN1/TLN2 and ACTG1/ACTB.
TLN1/TLN2 binds the complex of ITGB1 group + ITGA2B group.
ACTN1/ACTN4 binds the complex of ITGB1 group + ITGA2B group.
PXN binds the complex of ITGB1 group + ITGA2B group, VCL and PARVA/PARVG/PARVB.
PXN acts indirectly on ACTG1/ACTB.
PARVA/PARVG/PARVB binds the complex of ITGB1 group + ITGA2B group, ILK and ACTG1/ACTB.
ILK binds PXN.
ILK phosphorylates AKT2/AKT3/AKT1.
AKT2/AKT3/AKT1 inhibits GSK3B by phosphorylation.
GSK3B inhibits CTNNB1 by phosphorylation.
CTNNB1 induces expression of CCND1/CCND2/CCND3.
SRC phosphorylates ARHGAP35/ARHGAP5.
ARHGAP35/ARHGAP5 inhibits RHOA.
CAPN2 inhibits TLN1/TLN2.
PIK3CA group is linked to ILK, PDPK1, AKT2/AKT3/AKT1 and VAV3/VAV1/VAV2 via Phosphatidylinositol-3,4,5-trisphosphate.
PDPK1 phosphorylates AKT2/AKT3/AKT1.
VAV3/VAV1/VAV2 activates RAC1/RAC2.
RAC1/RAC2 activates PAK2 group (PAK2, PAK3, PAK4, PAK5, PAK6, 100668003 [PAK1]).
RAC1/RAC2 acts indirectly on MAPK9/MAPK8/MAPK10 (phosphorylation).
RAC1/RAC2 indirectly activates ACTG1/ACTB.
PAK2 group phosphorylates RAF1 and MAP2K1.
PAK2 group inhibits MYLK4/MYLK2/MYLK by phosphorylation.
MYLK4/MYLK2/MYLK activates MYL5 group by phosphorylation.
RAF1 phosphorylates MAP2K1.
RAF1 inhibits BAD by phosphorylation.
MAP2K1 phosphorylates MAPK3/MAPK1.
MAP2K1 inhibits BAD by phosphorylation.
MAPK3/MAPK1 phosphorylates ELK1 and BCL2.
ELK1 induces expression of CCND1/CCND2/CCND3 and XIAP/100659163 [BIRC2_3]/100659446 [BIRC2_3].
MAPK9/MAPK8/MAPK10 phosphorylates JUN.
JUN induces expression of CCND1/CCND2/CCND3.
BCAR1 activates CRK/CRKL.
CRK/CRKL activates DOCK1, RAPGEF1 and PXN.
RAPGEF1 activates RAP1A/RAP1B.
RAP1A/RAP1B activates MAPK9/MAPK8/MAPK10 and BRAF.
BRAF phosphorylates MAP2K1.
DOCK1 activates RAC1/RAC2.
PTEN inhibits PTK2 by dephosphorylation.
PTEN inhibits Phosphatidylinositol-3,4,5-trisphosphate by dephosphorylation.
Phosphatidylinositol-3,4,5-trisphosphate activates ILK, PDPK1 and AKT2/AKT3/AKT1.
CDC42 activates PAK2 group.
CDC42 indirectly activates ACTG1/ACTB and RAC1/RAC2.
EGF group (EGF, PDGFB, VEGFA, VEGFB, PGF, VEGFC, VEGFD, PDGFD, PDGFC, IGF1, HGF) activates EGFR group (EGFR, PDGFRA, ERBB2, IGF1R, PDGFRB, FLT1, FLT4, KDR, MET).
EGFR group activates SHC1/SHC3/SHC4, PTK2 and PIK3CA group.
EMP1 binds EGFR group.

Genes:
COL1A2 (100668620): collagen alpha-2(I) chain [K06236]
COL1A1 (100671297): LOW QUALITY PROTEIN: collagen alpha-1(I) chain [K06236]
COL2A1 (100675826): LOW QUALITY PROTEIN: collagen alpha-1(II) chain [K19719]
COL4A3 (100664111): collagen alpha-3(IV) chain [K06237]
COL4A4 (100664398): collagen alpha-4(IV) chain [K06237]
COL4A1 (100677472): collagen alpha-1(IV) chain [K06237]
COL4A5 (100667607): collagen alpha-5(IV) chain [K06237]
COL4A6 (100667893): collagen alpha-6(IV) chain [K06237]
COL4A2 (100677754): LOW QUALITY PROTEIN: collagen alpha-2(IV) chain [K06237]
COL6A3 (100655197): collagen alpha-3(VI) chain isoform X1 [K06238]
COL6A1 (100663273): collagen alpha-1(VI) chain [K06238]
COL6A2 (100662988): collagen alpha-2(VI) chain [K06238]
COL6A5 (100665075): LOW QUALITY PROTEIN: collagen alpha-5(VI) chain [K06238]
COL6A6 (100665360): collagen alpha-6(VI) chain [K06238]
100664786: LOW QUALITY PROTEIN: collagen alpha-4(VI) chain-like [K06238]
COL9A1 (100668022): collagen alpha-1(IX) chain isoform X1 [K08131]
COL9A3 (100675250): LOW QUALITY PROTEIN: collagen alpha-3(IX) chain [K08131]
COL9A2 (100671962): collagen alpha-2(IX) chain [K08131]
LAMA1 (100672596): laminin subunit alpha-1 [K05637]
LAMA2 (100677404): laminin subunit alpha-2 [K05637]
LAMA3 (104845537): laminin subunit alpha-3 [K06240]
LAMA5 (100676944): LOW QUALITY PROTEIN: laminin subunit alpha-5 [K06240]
111749628: laminin subunit alpha-3-like [K06240]
LAMA4 (100662531): LOW QUALITY PROTEIN: laminin subunit alpha-4 [K06241]
LAMB1 (100675837): laminin subunit beta-1 isoform X1 [K05636]
LAMB2 (100655070): laminin subunit beta-2 [K06243]
LAMB3 (100666736): LOW QUALITY PROTEIN: laminin subunit beta-3 [K06244]
LAMB4 (100658659): LOW QUALITY PROTEIN: laminin subunit beta-4 [K06245]
LAMC1 (100671561): laminin subunit gamma-1 [K05635]
LAMC2 (100661346): laminin subunit gamma-2 [K06246]
LAMC3 (100670126): LOW QUALITY PROTEIN: laminin subunit gamma-3 [K06247]
CHAD (100669678): chondroadherin [K06248]
RELN (100655250): LOW QUALITY PROTEIN: reelin [K06249; EC 3.4.21.-]
THBS1 (100667431): thrombospondin-1 [K16857]
THBS4 (100673862): thrombospondin-4 [K04659]
THBS3 (100657841): thrombospondin-3 isoform X2 [K04659]
THBS2 (100677407): thrombospondin-2 [K04659]
COMP (100667600): cartilage oligomeric matrix protein [K04659]
FN1 (100667853): fibronectin isoform X8 [K05717]
SPP1 (100670250): osteopontin [K06250]
VTN (100653772): LOW QUALITY PROTEIN: vitronectin [K06251]
TNC (100655345): tenascin isoform X1 [K06252]
TNN (100667593): tenascin-N [K06252]
TNR (100656584): tenascin-R isoform X1 [K06252]
TNXB (100657780): LOW QUALITY PROTEIN: tenascin-X [K06252]
VWF (100671560): von Willebrand factor [K03900]
IBSP (100675022): bone sialoprotein 2 [K06253]
ITGA1 (100674420): integrin alpha-1 [K06480]
ITGA2 (100674705): integrin alpha-2 [K06481]
ITGA2B (100654429): LOW QUALITY PROTEIN: integrin alpha-IIb [K06476]
ITGA3 (100671578): LOW QUALITY PROTEIN: integrin alpha-3 [K06482]
ITGA4 (100674409): integrin alpha-4 [K06483]
ITGA5 (100676951): integrin alpha-5 [K06484]
ITGA6 (100661035): integrin alpha-6 isoform X1 [K06485]
ITGA7 (100665471): LOW QUALITY PROTEIN: integrin alpha-7 [K06583]
ITGA8 (100674808): integrin alpha-8 [K06584]
ITGA9 (100660884): LOW QUALITY PROTEIN: integrin alpha-9 [K06585]
ITGA10 (100667832): LOW QUALITY PROTEIN: integrin alpha-10 [K06586]
ITGA11 (100670461): integrin alpha-11 isoform X1 [K06587]
ITGAV (100671252): integrin alpha-V isoform X1 [K06487]
ITGB1 (100664978): integrin beta-1 isoform X1 [K05719]
ITGB3 (100660405): integrin beta-3 isoform X1 [K06493]
ITGB4 (100671877): LOW QUALITY PROTEIN: integrin beta-4 [K06525]
ITGB5 (100676335): integrin beta-5 [K06588]
ITGB6 (100664907): integrin beta-6 isoform X1 [K06589]
ITGB7 (100661118): integrin beta-7 isoform X1 [K06590]
ITGB8 (100661984): integrin beta-8 isoform X1 [K06591]
EMP2 (100657852): epithelial membrane protein 2 [K26256]
PDGFB (100663544): platelet-derived growth factor subunit B isoform X2 [K17386]
PDGFD (100661451): platelet-derived growth factor D [K05450]
PDGFC (100672750): platelet-derived growth factor C [K05450]
EGF (100670137): LOW QUALITY PROTEIN: pro-epidermal growth factor [K04357]
IGF1 (100664710): insulin-like growth factor I isoform X1 [K05459]
VEGFA (100661392): vascular endothelial growth factor A [K05448]
VEGFB (100668949): vascular endothelial growth factor B isoform X1 [K16858]
PGF (100674895): placenta growth factor isoform X2 [K16859]
VEGFC (100657845): vascular endothelial growth factor C [K05449]
VEGFD (100665819): vascular endothelial growth factor D [K05449]
HGF (100665493): hepatocyte growth factor [K05460]
PDGFRA (100670735): platelet-derived growth factor receptor alpha isoform X1 [K04363; EC 2.7.10.1]
PDGFRB (100671240): platelet-derived growth factor receptor beta isoform X1 [K05089; EC 2.7.10.1]
IGF1R (100655087): insulin-like growth factor 1 receptor [K05087; EC 2.7.10.1]
KDR (100656232): LOW QUALITY PROTEIN: vascular endothelial growth factor receptor 2 [K05098; EC 2.7.10.1]
EGFR (100659125): epidermal growth factor receptor isoform X1 [K04361; EC 2.7.10.1]
FLT1 (100668928): vascular endothelial growth factor receptor 1 [K05096; EC 2.7.10.1]
FLT4 (100677038): LOW QUALITY PROTEIN: vascular endothelial growth factor receptor 3 [K05097; EC 2.7.10.1]
MET (100656285): hepatocyte growth factor receptor isoform X1 [K05099; EC 2.7.10.1]
ERBB2 (100662583): receptor tyrosine-protein kinase erbB-2 isoform X2 [K05083; EC 2.7.10.1]
EMP1 (100675264): epithelial membrane protein 1 [K26255]
SRC (100675475): proto-oncogene tyrosine-protein kinase Src [K05704; EC 2.7.10.2]
ARHGAP35 (100667574): rho GTPase-activating protein 35 [K05732]
ARHGAP5 (100667102): rho GTPase-activating protein 5 isoform X1 [K13709]
RHOA (100677447): transforming protein RhoA [K04513]
DIAPH1 (100662066): protein diaphanous homolog 1 isoform X1 [K05740]
ROCK1 (100657418): rho-associated protein kinase 1 isoform X1 [K04514; EC 2.7.11.39]
ROCK2 (100658857): rho-associated protein kinase 2 isoform X1 [K17388; EC 2.7.11.39]
MYL5 (100654026): LOW QUALITY PROTEIN: myosin light chain 5 [K12753]
MYL7 (100657954): myosin regulatory light chain 2, atrial isoform [K12754]
MYL9 (100672436): myosin regulatory light polypeptide 9 [K12755]
MYL10 (100670066): LOW QUALITY PROTEIN: myosin regulatory light chain 10 [K12756]
100660456: myosin regulatory light chain 12B [K12757]
100660948: myosin regulatory light polypeptide 9 [K12757]
PPP1CB (100660199): serine/threonine-protein phosphatase PP1-beta catalytic subunit [K06269; EC 3.1.3.16]
PPP1CA (100673814): LOW QUALITY PROTEIN: serine/threonine-protein phosphatase PP1-alpha catalytic subunit [K06269; EC 3.1.3.16]
PPP1CC (100671604): serine/threonine-protein phosphatase PP1-gamma catalytic subunit [K06269; EC 3.1.3.16]
PPP1R12A (100673922): protein phosphatase 1 regulatory subunit 12A isoform X2 [K06270]
PPP1R12B (100675940): protein phosphatase 1 regulatory subunit 12B isoform X3 [K12329]
PPP1R12C (100669550): LOW QUALITY PROTEIN: protein phosphatase 1 regulatory subunit 12C [K17457]
MYLK4 (100665634): myosin light chain kinase family member 4 [K00907; EC 2.7.11.18]
MYLK2 (100656405): LOW QUALITY PROTEIN: myosin light chain kinase 2, skeletal/cardiac muscle [K00907; EC 2.7.11.18]
MYLK (100677183): myosin light chain kinase, smooth muscle isoform X2 [K00907; EC 2.7.11.18]
PIP5K1A (100674713): phosphatidylinositol 4-phosphate 5-kinase type-1 alpha isoform X3 [K00889; EC 2.7.1.68]
PIP5K1C (100655311): phosphatidylinositol 4-phosphate 5-kinase type-1 gamma isoform X5 [K00889; EC 2.7.1.68]
PIP5K1B (100675521): phosphatidylinositol 4-phosphate 5-kinase type-1 beta [K00889; EC 2.7.1.68]
ACTG1 (100670743): actin, cytoplasmic 2 [K05692]
ACTB (100654618): actin, cytoplasmic 1 [K05692]
RASGRF1 (100662772): ras-specific guanine nucleotide-releasing factor 1 isoform X2 [K04349]
CAPN2 (100663804): calpain-2 catalytic subunit [K03853; EC 3.4.22.53]
ACTN1 (100661051): alpha-actinin-1 isoform X2 [K05699]
ACTN4 (100655307): alpha-actinin-4 [K05699]
TLN1 (100666245): talin-1 [K06271]
TLN2 (100662514): LOW QUALITY PROTEIN: talin-2 [K06271]
FLNA (100674763): LOW QUALITY PROTEIN: filamin-A [K04437]
FLNB (100655159): filamin-B isoform X1 [K27392]
PXN (100671127): paxillin isoform X5 [K05760]
ILK (100666830): integrin-linked protein kinase isoform X1 [K06272; EC 2.7.11.1]
VASP (100674787): vasodilator-stimulated phosphoprotein isoform X1 [K06274]
VCL (100654211): vinculin [K05700]
PARVA (100663135): alpha-parvin [K06275]
PARVG (100674376): gamma-parvin [K06275]
PARVB (100674660): beta-parvin [K06275]
PDPK1 (100660030): 3-phosphoinositide-dependent protein kinase 1 isoform X1 [K06276; EC 2.7.11.1]
AKT2 (100663184): RAC-beta serine/threonine-protein kinase isoform X1 [K04456; EC 2.7.11.1]
AKT3 (100657536): RAC-gamma serine/threonine-protein kinase isoform X2 [K04456; EC 2.7.11.1]
AKT1 (100660187): RAC-alpha serine/threonine-protein kinase [K04456; EC 2.7.11.1]
GSK3B (100675105): glycogen synthase kinase-3 beta isoform X2 [K03083; EC 2.7.11.26]
CTNNB1 (100670988): LOW QUALITY PROTEIN: catenin beta-1 [K02105]
PRKCA (100665537): protein kinase C alpha type isoform X1 [K02677; EC 2.7.11.13]
PRKCB (100672078): LOW QUALITY PROTEIN: protein kinase C beta type [K19662; EC 2.7.11.13]
PRKCG (100671733): LOW QUALITY PROTEIN: protein kinase C gamma type [K19663; EC 2.7.11.13]
PTK2 (100668436): LOW QUALITY PROTEIN: focal adhesion kinase 1 [K05725; EC 2.7.10.2]
PIK3CA (100657948): phosphatidylinositol 4,5-bisphosphate 3-kinase catalytic subunit alpha isoform [K00922; EC 2.7.1.153]
PIK3CB (100658340): phosphatidylinositol 4,5-bisphosphate 3-kinase catalytic subunit beta isoform isoform X1 [K00922; EC 2.7.1.153]
PIK3CD (100666266): phosphatidylinositol 4,5-bisphosphate 3-kinase catalytic subunit delta isoform [K00922; EC 2.7.1.153]
PIK3R1 (100653731): phosphatidylinositol 3-kinase regulatory subunit alpha isoform X1 [K02649]
PIK3R2 (100665045): phosphatidylinositol 3-kinase regulatory subunit beta [K02649]
PIK3R3 (100675496): phosphatidylinositol 3-kinase regulatory subunit gamma [K02649]
PTEN (100660561): phosphatidylinositol 3,4,5-trisphosphate 3-phosphatase and dual-specificity protein phosphatase PTEN isoform X1 [K01110; EC 3.1.3.16, 3.1.3.48, 3.1.3.67]
VAV3 (100662747): guanine nucleotide exchange factor VAV3 isoform X2 [K05730]
VAV1 (100673242): LOW QUALITY PROTEIN: proto-oncogene vav [K05730]
VAV2 (100677422): guanine nucleotide exchange factor VAV2 [K05730]
RAC1 (100664204): ras-related C3 botulinum toxin substrate 1 [K04392]
RAC2 (100670080): ras-related C3 botulinum toxin substrate 2 [K07860]
100668003: LOW QUALITY PROTEIN: serine/threonine-protein kinase PAK 1-like [K04409; EC 2.7.11.1]
PAK2 (100664379): serine/threonine-protein kinase PAK 2 [K04410; EC 2.7.11.1]
PAK3 (100668837): serine/threonine-protein kinase PAK 3 [K05733; EC 2.7.11.1]
PAK4 (100661100): serine/threonine-protein kinase PAK 4 isoform X1 [K05734; EC 2.7.11.1]
PAK5 (100666744): serine/threonine-protein kinase PAK 5 [K05736; EC 2.7.11.1]
PAK6 (100660904): serine/threonine-protein kinase PAK 6 isoform X1 [K05735; EC 2.7.11.1]
CDC42 (100664103): cell division control protein 42 homolog [K04393]
BCAR1 (100675124): LOW QUALITY PROTEIN: breast cancer anti-estrogen resistance protein 1 [K05726]
CRK (100659273): adapter molecule crk isoform X1 [K04438]
CRKL (100662046): crk-like protein [K04438]
DOCK1 (100663543): dedicator of cytokinesis protein 1 [K13708]
RAPGEF1 (100668712): rap guanine nucleotide exchange factor 1 isoform X1 [K06277]
RAP1A (100676220): ras-related protein Rap-1A [K04353]
RAP1B (100665185): ras-related protein Rap-1b [K07836]
MAPK9 (100654943): mitogen-activated protein kinase 9 isoform X1 [K04440; EC 2.7.11.24]
MAPK8 (100674229): mitogen-activated protein kinase 8 isoform X1 [K04440; EC 2.7.11.24]
MAPK10 (100673395): mitogen-activated protein kinase 10 isoform X1 [K04440; EC 2.7.11.24]
JUN (100670432): transcription factor AP-1 [K04448]
BRAF (100664119): serine/threonine-protein kinase B-raf [K04365; EC 2.7.11.1]
CAV1 (100655995): caveolin-1 [K06278]
CAV2 (100655716): caveolin-2 isoform X1 [K12958]
CAV3 (100663316): LOW QUALITY PROTEIN: caveolin-3 [K12959]
FYN (100675535): tyrosine-protein kinase Fyn isoform X2 [K05703; EC 2.7.10.2]
SHC1 (100653766): SHC-transforming protein 1 isoform X2 [K06279]
SHC3 (100659669): SHC-transforming protein 3 [K17448]
SHC4 (100654827): SHC-transforming protein 4 [K17449]
GRB2 (100655474): growth factor receptor-bound protein 2 [K04364]
SOS1 (100657379): LOW QUALITY PROTEIN: son of sevenless homolog 1 [K03099]
SOS2 (100656200): son of sevenless homolog 2 isoform X1 [K03099]
RAF1 (100655727): RAF proto-oncogene serine/threonine-protein kinase isoform X1 [K04366; EC 2.7.11.1]
MAP2K1 (100667623): dual specificity mitogen-activated protein kinase kinase 1 [K04368; EC 2.7.12.2]
MAPK3 (100658240): mitogen-activated protein kinase 3 [K04371; EC 2.7.11.24]
MAPK1 (100665157): mitogen-activated protein kinase 1 [K04371; EC 2.7.11.24]
ELK1 (100670835): ETS domain-containing protein Elk-1 isoform X1 [K04375]
CCND1 (100669703): G1/S-specific cyclin-D1 [K04503]
CCND2 (100668070): G1/S-specific cyclin-D2 [K10151]
CCND3 (100668683): G1/S-specific cyclin-D3 isoform X1 [K10152]
100659163: baculoviral IAP repeat-containing protein 2/3 [K16060]
100659446: baculoviral IAP repeat-containing protein 2/3 [K16060]
XIAP (100657657): E3 ubiquitin-protein ligase XIAP [K04725; EC 2.3.2.27]
BAD (100668387): bcl2-associated agonist of cell death [K02158]
BCL2 (100675268): apoptosis regulator Bcl-2 [K02161]

Compounds on the reference map, across all species:
1-Phosphatidyl-D-myo-inositol 4,5-bisphosphate; Phosphatidylinositol-3,4,5-trisphosphate

Related pathways:
MAPK signaling pathway; Cytokine-cytokine receptor interaction; Phosphatidylinositol signaling system; Cell cycle; PI3K-Akt signaling pathway; Wnt signaling pathway; ECM-receptor interaction; Regulation of actin cytoskeleton
